Valine, leucine and isoleucine degradation in Aggregatibacter kilianii
Subsystem of 2025884.3 (emmamglass/ProbioticsAndWomensHealth), a genome-scale metabolic model of Aggregatibacter kilianii. It holds 11 reactions and 4 genes.
The model file names no subsystems; reactions are grouped by the subsystem or pathway that their identifiers have in BiGG, VMH, KEGG or MetaCyc, so a group may be only a fragment of its pathway.
The model names genes by KEGG entries, such as aap:NT05HA_1314. These are probably homologs, not this organism's own genes.

reaction | equation | compartment | EC | gene rule | PMID
Methylmalonate-Semialdehyde Dehydrogenase (Acylating) | (2S)-2-methyl-3-oxopropanoate + NAD + CoA ⇌ NADH + CO2 + Propionyl-CoA | cytosol | 1.2.1.27 | aap:NT05HA_1314 | -
(S)-3-Hydroxyisobutyryl-CoA hydro-lyase | Methacrylyl-CoA + H2O ⇌ (S)-3-Hydroxyisobutyryl-CoA | cytosol | 4.2.1.17 | dex:HWD60_13890 | -
Enoyl-Coa Hydratase, 3-Hydroxyisovaleryl-Coa Forming | Dimethylacryloyl-CoA + H2O ⇌ 3-Hydroxyisovaleryl-CoA | cytosol | 4.2.1.17 | dex:HWD60_13890 | -
Unsaturated Acyl-Coa Hydratase | 2-methyl-3-hydroxy-butyryl-CoA ⇌ Tiglyl-CoA + H2O | cytosol | 4.2.1.17 | dex:HWD60_13890 | -
Valine Transaminase | 2-Oxoglutarate + L-Valine ⇌ L-Glutamate + 3-Methyl-2-oxobutanoate | cytosol | 2.6.1.42, 2.6.1.6 | aseg:NCTC10977_01575 | -
Isoleucine Transaminase | L-Isoleucine + 2-Oxoglutarate ⇌ L-Glutamate + 3MOP | cytosol | 2.6.1.42 | aseg:NCTC10977_01575 | -
BRANCHED-CHAINAMINOTRANSFERLEU-RXN | L-Leucine + 2-Oxoglutarate ⇌ L-Glutamate + 4MOP | cytosol | 2.6.1.42, 2.6.1.6, 2.6.1.67 | aseg:NCTC10977_01575 | -
3-methyl-2-oxobutanoate dehydrogenase, 4-Methyl-2-oxopentanoate transforming | 4MOP + TPP + H+ ⇌ 3-Methyl-1-hydroxybutyl-TPP + CO2 | cytosol | 1.2.4.4 | phm:PSMK_10410 | -
3-methyl-2-oxobutanoate dehydrogenase, 3-Methyl-2-oxopentanoate transforming | 3MOP + TPP + H+ ⇌ 2-Methyl-1-hydroxybutyl-TPP + CO2 | cytosol | 1.2.4.4 | phm:PSMK_10410 | -
3-methyl-2-oxobutanoate dehydrogenase | TPP + H+ + 3-Methyl-2-oxobutanoate ⇌ CO2 + 2-Methyl-1-hydroxypropyl-TPP | cytosol | 1.2.4.4 | phm:PSMK_10410 | -
3-methyl-2-oxobutanoate dehydrogenase, 2-Methyl-1-hydroxypropyl-ThPP transforming | 2-Methyl-1-hydroxypropyl-TPP + Lipoamide ⇌ TPP + S-(2-Methylpropionyl)-dihydrolipoamide | cytosol | 1.2.4.4 | phm:PSMK_10410 | -

Genes: aap:NT05HA_1314, phm:PSMK_10410, dex:HWD60_13890, aseg:NCTC10977_01575